A KEGG organism pathway
Organism: Rubrobacter radiotolerans (Prokaryotes > Bacteria > Actinomycetota > Rubrobacter)
The steps and any description are KEGG's general ones. This genome's genes are matched to them by orthology.

[Reactions]
  Formamide => Ammonia. Formamide + H2O <=> Formate + Ammonia (R00524, EC 3.5.1.49). Catalysed by formamidase: RradSPS_2565.
  L-Asparagine => L-Aspartate. L-Asparagine + H2O <=> L-Aspartate + Ammonia (R00485, EC 3.5.1.1). Catalysed by L-asparaginase: RradSPS_1851.
  3-Cyano-L-alanine => gamma-Glutamyl-beta-cyanoalanine. 3-Cyano-L-alanine + L-Glutamate <=> gamma-Glutamyl-beta-cyanoalanine + H2O (R03970, EC 2.3.2.2). Catalysed by gamma-glutamyltranspeptidase / glutathione hydrolase: RradSPS_1245, RradSPS_2270, RradSPS_2483.
  3-Aminopropiononitrile => gamma-Glutamyl-beta-aminopropiononitrile. 3-Aminopropiononitrile + L-Glutamate <=> gamma-Glutamyl-beta-aminopropiononitrile + H2O (R03971, EC 2.3.2.2). Catalysed by gamma-glutamyltranspeptidase / glutathione hydrolase: RradSPS_1245, RradSPS_2270, RradSPS_2483.
  Dhurrin => (S)-4-Hydroxymandelonitrile. Dhurrin + H2O <=> (S)-4-Hydroxymandelonitrile + beta-D-Glucose (R10035, EC 3.2.1.21). Catalysed by beta-glucosidase: RradSPS_1822.
  Glycine <=> L-Serine. 5,10-Methylenetetrahydrofolate + Glycine + H2O <=> Tetrahydrofolate + L-Serine (R00945, EC 2.1.2.1). Catalysed by glycine hydroxymethyltransferase: RradSPS_1590.
  Prunasin => Mandelonitrile. Prunasin + H2O <=> Mandelonitrile + D-Glucose (R02558, EC 3.2.1.21). Catalysed by beta-glucosidase: RradSPS_1822.
  Amygdalin => Prunasin. Prunasin + D-Glucose <=> Amygdalin + H2O (R02985, EC 3.2.1.21). Catalysed by beta-glucosidase: RradSPS_1822.
  Lotaustralin => (2R)-2-Hydroxy-2-methylbutanenitrile. Lotaustralin + H2O <=> (2R)-2-Hydroxy-2-methylbutanenitrile + beta-D-Glucose (R10039, EC 3.2.1.21). Catalysed by beta-glucosidase: RradSPS_1822.
  Linamarin => Acetone cyanohydrin. Linamarin + H2O <=> Acetone cyanohydrin + beta-D-Glucose (R10040, EC 3.2.1.21). Catalysed by beta-glucosidase: RradSPS_1822.

The pathway described above: Cyanoamino acid metabolism - Rubrobacter radiotolerans
KEGG pathway rrd00460
Class: Metabolism > Metabolism of other amino acids
